A KEGG organism pathway
Organism: Shinella sp. HZN7 (Prokaryotes > Bacteria > Alphaproteobacteria > Shinella)
Derived from the reference map by orthology, which does not show that the pathway is active here.

## Reactions
  Urea => CO2. Urea + H2O <=> CO2 + 2 Ammonia (R00131, EC 3.5.1.5). Catalysed by urease subunit alpha: shn_14345; urease subunit beta: shn_14360; urease subunit gamma: shn_14370.
  Urea => Urea-1-carboxylate. ATP + Urea + HCO3- <=> ADP + Orthophosphate + Urea-1-carboxylate (R00774, EC 6.3.4.6). Catalysed by urea/guanidine carboxylase: shn_27785.
  Urea => HCO3-. Urea + 2 H2O <=> HCO3- + 2 Ammonia (R13420, EC 3.5.1.5). Catalysed by urease subunit alpha: shn_14345; urease subunit beta: shn_14360; urease subunit gamma: shn_14370.
  Biuret => Urea-1-carboxylate. Biuret + H2O <=> Urea-1-carboxylate + Ammonia (R05563, EC 3.5.1.84). Catalysed by biuret amidohydrolase: shn_23570.
  ATP + Guanidine + HCO3- <=> ADP + Orthophosphate + Carboxyguanidine (R13626, EC 6.3.4.26). Catalysed by urea/guanidine carboxylase: shn_27785.

This pathway is Atrazine degradation - Shinella sp. HZN7.
KEGG pathway shz00791
Class: Metabolism > Xenobiotics biodegradation and metabolism
